(R)-pantothenate biosynthesis in Pseudomonas baltica

Class: Cofactor biosynthesis. Proteins placed by automatic annotation (unreviewed entries).

Sub-pathway: (R)-pantoate from 3-methyl-2-oxobutanoate
Step 1 of 2: 3-methyl-2-oxobutanoate hydroxymethyltransferase (EC 2.1.2.11). Genes: panB (H7993_19470, A0A7X1KV68)
  (6R)-5,10-methylene-5,6,7,8-tetrahydrofolate + 3-methyl-2-oxobutanoate + H2O = 2-dehydropantoate + (6S)-5,6,7,8-tetrahydrofolate [RHEA:11824]
Step 2 of 2: 2-dehydropantoate 2-reductase (EC 1.1.1.169). Genes: H7993_08245 (A0A7X1KT40)
  (R)-pantoate + NADP(+) = 2-dehydropantoate + NADPH + H(+) [RHEA:16233]

Sub-pathway: (R)-pantothenate from (R)-pantoate and beta-alanine
Step 1 of 1: pantoate--beta-alanine ligase (AMP-forming) (EC 6.3.2.1). Genes: panC (H7993_19475, A0A7X1KVK5)
  (R)-pantoate + beta-alanine + ATP = (R)-pantothenate + AMP + diphosphate + H(+) [RHEA:10912]
